# Cell wall organisation > cell wall proteins > hydroxyproline-rich glycoprotein activities > arabinogalactan-protein activities > Xylogen-type arabinogalactan protein (XYP/XYLP)

Organism: Solanum tuberosum
Source: MapMan bin assignment (PLAZA 5.0)

Genes assigned to this bin (16):
LOC102605660, LOC102586758, LOC102600748, LOC102591373, LOC102582306, LOC102579444, PGSC0003DMG402016309, LOC102592056, PGSC0003DMG400019325, LOC102590634, LOC102593808, LOC102593253, LOC102594678, LOC102594346, LOC102581649, LOC102600207

Identifier: 21.4.1.1.4
Parent bin: Cell wall organisation > cell wall proteins > hydroxyproline-rich glycoprotein activities > arabinogalactan-protein activities
